Lipoic acid metabolism - Streptomyces griseoviridis
KEGG pathway sgd00785
Organism: Streptomyces griseoviridis (Prokaryotes > Bacteria > Actinomycetota > Streptomyces)
Projected from a reference pathway through KEGG orthologs, so not all of it need apply to this organism.
Class: Metabolism > Metabolism of cofactors and vitamins

Pyruvate oxidation, pyruvate => acetyl-CoA (module M00307, complete in this genome)
Step 1: Pyruvate + Thiamin diphosphate => 2-(alpha-Hydroxyethyl)thiamine diphosphate. Pyruvate + Thiamin diphosphate <=> 2-(alpha-Hydroxyethyl)thiamine diphosphate + CO2 (R00014, EC 1.2.4.1). Catalysed by pyruvate dehydrogenase E1 component: aceE (ELQ87_27410), aceE (ELQ87_28410).
Step 2: 2-(alpha-Hydroxyethyl)thiamine diphosphate + Enzyme N6-(lipoyl)lysine <=> [Dihydrolipoyllysine-residue acetyltransferase] S-acetyldihydrolipoyllysine + Thiamin diphosphate (R03270, EC 1.2.4.1). Catalysed by pyruvate dehydrogenase E1 component: aceE.
Step 3: [Dihydrolipoyllysine-residue acetyltransferase] S-acetyldihydrolipoyllysine => Acetyl-CoA + Enzyme N6-(dihydrolipoyl)lysine. Acetyl-CoA + Enzyme N6-(dihydrolipoyl)lysine <=> CoA + [Dihydrolipoyllysine-residue acetyltransferase] S-acetyldihydrolipoyllysine (R02569, EC 2.3.1.12). Catalysed by pyruvate dehydrogenase E2 component (dihydrolipoyllysine-residue acetyltransferase): sucB (ELQ87_28420).
- Alternative to steps 1-3: Pyruvate => Acetyl-CoA. Pyruvate + CoA + NAD+ <=> Acetyl-CoA + CO2 + NADH + H+ (R00209, EC 1.2.1.104). Catalysed by pyruvate dehydrogenase E1 component: aceE; dihydrolipoyl dehydrogenase: lpdA (ELQ87_28425); pyruvate dehydrogenase E2 component (dihydrolipoyllysine-residue acetyltransferase): sucB.
Step 4: Enzyme N6-(dihydrolipoyl)lysine <=> Enzyme N6-(lipoyl)lysine. Enzyme N6-(dihydrolipoyl)lysine + NAD+ <=> Enzyme N6-(lipoyl)lysine + NADH + H+ (R07618, EC 1.8.1.4). Catalysed by dihydrolipoyl dehydrogenase: lpdA.

Lipoic acid biosynthesis, plants and bacteria, octanoyl-ACP => dihydrolipoyl-E2/H (module M00881, complete in this genome)
Step 1: Octanoyl-[acp] => [Lipoyl-carrier protein E2]-N6-octanoyl-L-lysine. Octanoyl-[acp] + Lipoyl-carrier protein E2 <=> [Lipoyl-carrier protein E2]-N6-octanoyl-L-lysine + Acyl-carrier protein (R12427, EC 2.3.1.181). Catalysed by lipoyl(octanoyl) transferase: lipB (ELQ87_28360).
Step 2: [Lipoyl-carrier protein E2]-N6-octanoyl-L-lysine => Enzyme N6-(dihydrolipoyl)lysine. [Lipoyl-carrier protein E2]-N6-octanoyl-L-lysine + [Fe-S] cluster scaffold protein carrying a [4Fe-4S]2+ cluster + 2 S-Adenosyl-L-methionine + 2 Reduced [2Fe-2S] ferredoxin + 8 H+ <=> Enzyme N6-(dihydrolipoyl)lysine + [Fe-S] cluster scaffold protein + 2 Hydrogen sulfide + 4 Fe2+ + 2 L-Methionine + 2 5'-Deoxyadenosine + 2 Oxidized [2Fe-2S] ferredoxin (R12423, EC 2.8.1.8). Catalysed by lipoyl synthase: lipA (ELQ87_28355).
Step 3: From the substrate of step 1: Octanoyl-[acp] => [Glycine cleavage system H]-N6-octanoyl-L-lysine. Octanoyl-[acp] + Glycine cleavage system H <=> [Glycine cleavage system H]-N6-octanoyl-L-lysine + Acyl-carrier protein (R12428, EC 2.3.1.181). Catalysed by lipoyl(octanoyl) transferase: lipB.
Step 4: [Glycine cleavage system H]-N6-octanoyl-L-lysine => Dihydrolipoylprotein. [Glycine cleavage system H]-N6-octanoyl-L-lysine + [Fe-S] cluster scaffold protein carrying a [4Fe-4S]2+ cluster + 2 S-Adenosyl-L-methionine + 2 Reduced [2Fe-2S] ferredoxin + 8 H+ <=> Dihydrolipoylprotein + [Fe-S] cluster scaffold protein + 2 Hydrogen sulfide + 4 Fe2+ + 2 L-Methionine + 2 5'-Deoxyadenosine + 2 Oxidized [2Fe-2S] ferredoxin (R12424, EC 2.8.1.8). Catalysed by lipoyl synthase: lipA.

Glycine cleavage system (module M00621, complete in this genome)
Step 1: Glycine + Lipoylprotein <=> [Protein]-S8-aminomethyldihydrolipoyllysine + CO2 (R03425, EC 1.4.4.2). Catalysed by glycine cleavage system P protein (glycine dehydrogenase): gcvP (ELQ87_32955).
Step 2: [Protein]-S8-aminomethyldihydrolipoyllysine + Tetrahydrofolate <=> Dihydrolipoylprotein + 5,10-Methylenetetrahydrofolate + Ammonia (R04125, EC 2.1.2.10). Catalysed by glycine cleavage system T protein (aminomethyltransferase): gcvT (ELQ87_12210).
Step 3: Dihydrolipoylprotein <=> Lipoylprotein. Dihydrolipoylprotein + NAD+ <=> Lipoylprotein + NADH + H+ (R03815, EC 1.8.1.4). Catalysed by dihydrolipoyl dehydrogenase: lpdA.
Step 4: From the substrate of step 2: Glycine + Tetrahydrofolate => Ammonia + 5,10-Methylenetetrahydrofolate. Glycine + Tetrahydrofolate + NAD+ <=> 5,10-Methylenetetrahydrofolate + Ammonia + CO2 + NADH + H+ (R01221, EC 1.4.1.27). Catalysed by glycine cleavage system P protein (glycine dehydrogenase): gcvP; dihydrolipoyl dehydrogenase: lpdA; glycine cleavage system T protein (aminomethyltransferase): gcvT; glycine cleavage system H protein: gcvH (ELQ87_12215), gcvH (ELQ87_20280).

Further reactions
- Links Enzyme N6-(dihydrolipoyl)lysine + 2-Methylpropanoyl-CoA and [Dihydrolipoyllysine-residue (2-methylpropanoyl)transferase] S-(2-methylpropanoyl)dihydrolipoyllysine. 2-Methylpropanoyl-CoA + Enzyme N6-(dihydrolipoyl)lysine <=> CoA + [Dihydrolipoyllysine-residue (2-methylpropanoyl)transferase] S-(2-methylpropanoyl)dihydrolipoyllysine (R02662, EC 2.3.1.168). Catalysed by 2-oxoisovalerate dehydrogenase E2 component (dihydrolipoyl transacylase): ELQ87_03545, ELQ87_18865, ELQ87_18935, ELQ87_39230.
- Links Enzyme N6-(dihydrolipoyl)lysine + (S)-2-Methylbutanoyl-CoA and [Dihydrolipoyllysine-residue (2-methylpropanoyl)transferase] S-(2-methylbutanoyl)dihydrolipoyllysine. (S)-2-Methylbutanoyl-CoA + Enzyme N6-(dihydrolipoyl)lysine <=> CoA + [Dihydrolipoyllysine-residue (2-methylpropanoyl)transferase] S-(2-methylbutanoyl)dihydrolipoyllysine (R03174, EC 2.3.1.168). Catalysed by 2-oxoisovalerate dehydrogenase E2 component (dihydrolipoyl transacylase): ELQ87_03545, ELQ87_18865, ELQ87_18935, ELQ87_39230.
- Links Enzyme N6-(dihydrolipoyl)lysine + 3-Methylbutanoyl-CoA and [Dihydrolipoyllysine-residue (2-methylpropanoyl)transferase] S-(3-methylbutanoyl)dihydrolipoyllysine. 3-Methylbutanoyl-CoA + Enzyme N6-(dihydrolipoyl)lysine <=> CoA + [Dihydrolipoyllysine-residue (2-methylpropanoyl)transferase] S-(3-methylbutanoyl)dihydrolipoyllysine (R04097, EC 2.3.1.168). Catalysed by 2-oxoisovalerate dehydrogenase E2 component (dihydrolipoyl transacylase): ELQ87_03545, ELQ87_18865, ELQ87_18935, ELQ87_39230.
- 2-Oxoglutarate + Thiamin diphosphate => 3-Carboxy-1-hydroxypropyl-ThPP. 2-Oxoglutarate + Thiamin diphosphate <=> 3-Carboxy-1-hydroxypropyl-ThPP + CO2 (R00621, EC 1.2.4.2). Catalysed by multifunctional 2-oxoglutarate metabolism enzyme: ELQ87_13040.
- 3-Carboxy-1-hydroxypropyl-ThPP + Enzyme N6-(lipoyl)lysine <=> [Dihydrolipoyllysine-residue succinyltransferase] S-succinyldihydrolipoyllysine + Thiamin diphosphate (R03316, EC 1.2.4.2). Catalysed by multifunctional 2-oxoglutarate metabolism enzyme: ELQ87_13040.
- Links Thiamin diphosphate + 3-Methyl-2-oxobutanoic acid and 2-Methyl-1-hydroxypropyl-ThPP. 3-Methyl-2-oxobutanoic acid + Thiamin diphosphate <=> 2-Methyl-1-hydroxypropyl-ThPP + CO2 (R07599, EC 1.2.4.4). Catalysed by 2-oxoisovalerate dehydrogenase E1 component subunit alpha: pdhA (ELQ87_03555), pdhA (ELQ87_18875), pdhA (ELQ87_18945), pdhA (ELQ87_39220); 2-oxoisovalerate dehydrogenase E1 component subunit beta: ELQ87_03550, ELQ87_18870, ELQ87_18940, ELQ87_39225.
- Links 2-Methyl-1-hydroxypropyl-ThPP + Enzyme N6-(lipoyl)lysine and Thiamin diphosphate + [Dihydrolipoyllysine-residue (2-methylpropanoyl)transferase] S-(2-methylpropanoyl)dihydrolipoyllysine. 2-Methyl-1-hydroxypropyl-ThPP + Enzyme N6-(lipoyl)lysine <=> [Dihydrolipoyllysine-residue (2-methylpropanoyl)transferase] S-(2-methylpropanoyl)dihydrolipoyllysine + Thiamin diphosphate (R07600, EC 1.2.4.4). Catalysed by 2-oxoisovalerate dehydrogenase E1 component subunit alpha: pdhA; 2-oxoisovalerate dehydrogenase E1 component subunit beta: ELQ87_03550, ELQ87_18870, ELQ87_18940, ELQ87_39225.
- Links Thiamin diphosphate + 4-Methyl-2-oxopentanoate and 3-Methyl-1-hydroxybutyl-ThPP. 4-Methyl-2-oxopentanoate + Thiamin diphosphate <=> 3-Methyl-1-hydroxybutyl-ThPP + CO2 (R07601, EC 1.2.4.4). Catalysed by 2-oxoisovalerate dehydrogenase E1 component subunit alpha: pdhA; 2-oxoisovalerate dehydrogenase E1 component subunit beta: ELQ87_03550, ELQ87_18870, ELQ87_18940, ELQ87_39225.
- Links 3-Methyl-1-hydroxybutyl-ThPP + Enzyme N6-(lipoyl)lysine and Thiamin diphosphate + [Dihydrolipoyllysine-residue (2-methylpropanoyl)transferase] S-(3-methylbutanoyl)dihydrolipoyllysine. 3-Methyl-1-hydroxybutyl-ThPP + Enzyme N6-(lipoyl)lysine <=> [Dihydrolipoyllysine-residue (2-methylpropanoyl)transferase] S-(3-methylbutanoyl)dihydrolipoyllysine + Thiamin diphosphate (R07602, EC 1.2.4.4). Catalysed by 2-oxoisovalerate dehydrogenase E1 component subunit alpha: pdhA; 2-oxoisovalerate dehydrogenase E1 component subunit beta: ELQ87_03550, ELQ87_18870, ELQ87_18940, ELQ87_39225.
- Links Thiamin diphosphate + (S)-3-Methyl-2-oxopentanoic acid and 2-Methyl-1-hydroxybutyl-ThPP. (S)-3-Methyl-2-oxopentanoic acid + Thiamin diphosphate <=> 2-Methyl-1-hydroxybutyl-ThPP + CO2 (R07603, EC 1.2.4.4). Catalysed by 2-oxoisovalerate dehydrogenase E1 component subunit alpha: pdhA; 2-oxoisovalerate dehydrogenase E1 component subunit beta: ELQ87_03550, ELQ87_18870, ELQ87_18940, ELQ87_39225.
- Links 2-Methyl-1-hydroxybutyl-ThPP + Enzyme N6-(lipoyl)lysine and Thiamin diphosphate + [Dihydrolipoyllysine-residue (2-methylpropanoyl)transferase] S-(2-methylbutanoyl)dihydrolipoyllysine. 2-Methyl-1-hydroxybutyl-ThPP + Enzyme N6-(lipoyl)lysine <=> [Dihydrolipoyllysine-residue (2-methylpropanoyl)transferase] S-(2-methylbutanoyl)dihydrolipoyllysine + Thiamin diphosphate (R07604, EC 1.2.4.4). Catalysed by 2-oxoisovalerate dehydrogenase E1 component subunit alpha: pdhA; 2-oxoisovalerate dehydrogenase E1 component subunit beta: ELQ87_03550, ELQ87_18870, ELQ87_18940, ELQ87_39225.
- [Dihydrolipoyllysine-residue succinyltransferase] S-succinyldihydrolipoyllysine => Succinyl-CoA + Enzyme N6-(dihydrolipoyl)lysine. Succinyl-CoA + Enzyme N6-(dihydrolipoyl)lysine <=> CoA + [Dihydrolipoyllysine-residue succinyltransferase] S-succinyldihydrolipoyllysine (R02570, EC 2.3.1.61). Catalysed by multifunctional 2-oxoglutarate metabolism enzyme: ELQ87_13040.

Modules complete in this genome
- Glycine cleavage system (M00621)
- Pyruvate oxidation, pyruvate => acetyl-CoA (M00307)
- Lipoic acid biosynthesis, plants and bacteria, octanoyl-ACP => dihydrolipoyl-E2/H (M00881)
